Pathway: Fructose and mannose metabolism - Passer montanus (Eurasian tree sparrow)
KEGG pathway pmoa00051
Organism: Passer montanus (Eurasian tree sparrow) (Eukaryotes > Animals > Birds > Passeriformes)
Genes are placed on KEGG's reference pathway by orthology. The organism may not use every step.
Class: Metabolism > Carbohydrate metabolism

## GDP-Man biosynthesis, Man => GDP-Man (module M01015, complete in this genome)
Step 1: D-Mannose => D-Mannose 6-phosphate. ATP + D-Mannose <=> ADP + D-Mannose 6-phosphate (R01326, EC 2.7.1.1). Catalysed by hexokinase: 120496093, 120496131, HK3 (120498723), 120504913.
Step 2: D-Mannose 6-phosphate <=> D-Mannose 1-phosphate (R01818, EC 5.4.2.8). Catalysed by phosphomannomutase: PMM1 (120509955), PMM2 (120513020).
Step 3: D-Mannose 1-phosphate => GDP-mannose. GTP + D-Mannose 1-phosphate <=> Diphosphate + GDP-mannose (R00885, EC 2.7.7.13). Catalysed by mannose-1-phosphate guanylyltransferase: GMPPB (120495758), GMPPA (120496847).

## GDP-L-Fuc biosynthesis, GDP-Man => GDP-L-Fuc (module M01016, complete in this genome)
Step 1: GDP-mannose => GDP-4-dehydro-6-deoxy-D-mannose. GDP-mannose <=> GDP-4-dehydro-6-deoxy-D-mannose + H2O (R00888, EC 4.2.1.47). Catalysed by GDPmannose 4,6-dehydratase: GMDS (120497249).
Step 2: GDP-4-dehydro-6-deoxy-D-mannose => GDP-L-fucose. GDP-L-fucose + NADP+ <=> GDP-4-dehydro-6-deoxy-D-mannose + NADPH + H+ (R05692, EC 1.1.1.271). Catalysed by GDP-L-fucose synthase: GFUS (120504715).

## Further reactions
- D-Fructose 6-phosphate <=> D-Mannose 6-phosphate. D-Mannose 6-phosphate <=> D-Fructose 6-phosphate (R00772, EC 5.3.1.8). Catalysed by mannose-6-phosphate isomerase: MPI (120512924).
- D-Fructose => D-Fructose 6-phosphate. ATP + D-Fructose <=> ADP + D-Fructose 6-phosphate (R00760, EC 2.7.1.1). Catalysed by hexokinase: 120496093, 120496131, HK3, 120504913.
- D-Fructose 6-phosphate => D-Fructose 1,6-bisphosphate. ATP + D-Fructose 6-phosphate <=> ADP + D-Fructose 1,6-bisphosphate (R00756, EC 2.7.1.11). Catalysed by 6-phosphofructokinase 1: PFKL (120496467), PFKM (120501797), PFKP (120504421).
- D-Fructose 1,6-bisphosphate => D-Fructose 6-phosphate. D-Fructose 1,6-bisphosphate + H2O <=> D-Fructose 6-phosphate + Orthophosphate (R00762, EC 3.1.3.11). Catalysed by fructose-1,6-bisphosphatase I: FBP1 (120512091), FBP2 (120512092).
- D-Fructose 1,6-bisphosphate <=> D-Glyceraldehyde 3-phosphate. D-Fructose 1,6-bisphosphate <=> Glycerone phosphate + D-Glyceraldehyde 3-phosphate (R01068, EC 4.1.2.13). Catalysed by fructose-bisphosphate aldolase, class I: 120502301, ALDOC (120507656).
- beta-D-Fructose 2,6-bisphosphate => D-Fructose 6-phosphate. beta-D-Fructose 2,6-bisphosphate + H2O <=> D-Fructose 6-phosphate + Orthophosphate (R00763, EC 3.1.3.46). Catalysed by 6-phosphofructo-2-kinase / fructose-2,6-biphosphatase 3: PFKFB3 (120512490); fructose-2,6-bisphosphatase: TIGAR (120501609); 6-phosphofructo-2-kinase / fructose-2,6-biphosphatase 1: 120503085; 6-phosphofructo-2-kinase / fructose-2,6-biphosphatase 2: PFKFB2 (120497621); 6-phosphofructo-2-kinase / fructose-2,6-biphosphatase 4: 120514060.
- D-Fructose => D-Fructose 1-phosphate. ATP + D-Fructose <=> ADP + D-Fructose 1-phosphate (R00866, EC 2.7.1.3). Catalysed by ketohexokinase: KHK (120502937).
- D-Fructose 1-phosphate <=> Glycerone phosphate + D-Glyceraldehyde (R02568, EC 4.1.2.13). Catalysed by fructose-bisphosphate aldolase, class I: 120502301, ALDOC.
- beta-D-Fructose 2,6-bisphosphate => beta-D-Fructose 6-phosphate. beta-D-Fructose 2,6-bisphosphate + H2O <=> beta-D-Fructose 6-phosphate + Orthophosphate (R02731, EC 3.1.3.46). Catalysed by 6-phosphofructo-2-kinase / fructose-2,6-biphosphatase 3: PFKFB3; fructose-2,6-bisphosphatase: TIGAR.
- D-Sorbitol <=> D-Fructose. D-Sorbitol + NAD+ <=> D-Fructose + NADH + H+ (R00875, EC 1.1.1.14). Catalysed by L-iditol 2-dehydrogenase: SORD (120509138).
- D-Sorbitol <=> alpha-D-Glucose. D-Sorbitol + NADP+ <=> alpha-D-Glucose + NADPH + H+ (R01787, EC 1.1.1.21). Catalysed by aldehyde reductase: 120501564, 120501565, 120501706, 120501716.
- L-Fucose => L-Fucose 1-phosphate. ATP + L-Fucose <=> ADP + L-Fucose 1-phosphate (R03161, EC 2.7.1.52). Catalysed by fucokinase: FCSK (120508114).
- L-Fucose 1-phosphate <=> GDP-L-fucose. GTP + L-Fucose 1-phosphate <=> Diphosphate + GDP-L-fucose (R01951, EC 2.7.7.30). Catalysed by fucose-1-phosphate guanylyltransferase: FPGT (120499674).

## Compounds on the reference map, across all species
D-Fructose 6-phosphate; D-Fructose; GDP-mannose; Glycerone phosphate; D-Glyceraldehyde 3-phosphate; D-Mannose; (S)-Lactate; L-Sorbose; alpha-D-Glucose; D-Mannose 6-phosphate; GDP-L-fucose; D-Fructose 1,6-bisphosphate; Mannitol; (S)-Lactaldehyde; Mannan; L-Rhamnose; D-Glyceraldehyde; D-Mannose 1-phosphate; D-Mannitol 1-phosphate; beta-D-Fructose 2,6-bisphosphate; D-Sorbitol; L-Rhamnulose; GDP-D-mannuronate; L-Fucose; D-Fructose 1-phosphate; Sorbitol 6-phosphate; L-Fuculose 1-phosphate; L-Rhamnulose 1-phosphate; GDP-4-dehydro-6-deoxy-D-mannose; Fructan; D-Allose; L-Fuconate; L-Fuculose; (Alginate)n; L-Rhamnonate; L-Rhamnofuranose; 1,4-beta-D-Mannan; Sorbose 1-phosphate; D-Allose 6-phosphate; GDP-6-deoxy-D-talose; L-Fucose 1-phosphate; L-Rhamnono-1,4-lactone; GDP-6-deoxy-D-mannose; beta-D-Fructose 2-phosphate; 2-Dehydro-3-deoxy-L-fuconate; 2-Dehydro-3-deoxy-L-rhamnonate; (beta-D-Mannuronate)n; Oligouronide with 4-deoxy-alpha-L-erythro-hex-4-enopyranuronosyl group; ADP-mannose; 2-(alpha-D-Mannosyl)-3-phosphoglycerate; 2-O-(alpha-D-Mannosyl)-D-glycerate; L-Fucono-1,5-lactone; D-Allulose 6-phosphate; 2,4-Diketo-3-deoxy-L-fuconate; beta-L-Fucopyranose

## Modules complete in this genome
- GDP-L-Fuc biosynthesis, GDP-Man => GDP-L-Fuc (M01016)
- GDP-Man biosynthesis, Man => GDP-Man (M01015)
- GDP-Man biosynthesis, Fru-6P => GDP-Man (M01000)

## Related pathways
- Glycolysis / Gluconeogenesis; Galactose metabolism; Ascorbate and aldarate metabolism; N-Glycan biosynthesis; Amino sugar and nucleotide sugar metabolism; Pyruvate metabolism
